One subsystem of 2509240.3 (emmamglass/ProbioticsAndWomensHealth), a genome-scale metabolic model of Blautia faecicola: 53 reactions and 51 genes.
The model file names no subsystems; reactions are grouped by the subsystem or pathway that their identifiers have in BiGG, VMH, KEGG or MetaCyc, so a group may be only a fragment of its pathway.
Identifiers like cbei:LF65_02140 are KEGG genes, often of other species, which seem to stand in for this genome's matching genes.

1. Dihydropyrimidinase, EC 3.5.2.2
   H2O + Hydrouracil ⇌ H+ + 3-Ureidopropanoate  (cytosol)
   Genes: cbei:LF65_02140

2. 5,6-Dihydrothymine amidohydrolase, EC 3.5.2.2
   Dihydrothymine + H2O ⇌ 3-Ureidoisobutyrate + H+  (cytosol)
   Genes: cbei:LF65_02140

3. Cytidylate Kinase, EC 2.7.4.14, 2.7.4.25
   CMP + ATP + H+ ⇌ CDP + ADP  (cytosol)
   Genes: byl:A4V09_06825 or bprl:CL2_00340

4. 2'-Deoxycytidine diphosphate:oxidized-thioredoxin 2'-oxidoreductase, EC 1.17.4.1
   CDP + trdrd ⇌ H2O + dCDP + trdox  (cytosol)
   Genes: mev:Metev_0772

5. Cytidylate Kinase, EC 2.7.4.14, 2.7.4.25
   dCMP + ATP + H+ ⇌ dCDP + ADP  (cytosol)
   Genes: byl:A4V09_06825 or bprl:CL2_00340

6. dCTP:cytidine 5'-phosphotransferase, EC 2.7.1.48
   dCTP + Cytidine ⇌ CMP + H+ + dCDP  (cytosol)
   Genes: rum:CK1_23510 or blau:DQQ01_08670

7. dCTP:uridine 5'-phosphotransferase, EC 2.7.1.48
   Uridine + dCTP ⇌ H+ + UMP + dCDP  (cytosol)
   Genes: rum:CK1_23510 or blau:DQQ01_08670

8. Ump Kinase, EC 2.7.4.14, 2.7.4.22, 2.7.4.4
   UMP + ATP + H+ ⇌ UDP + ADP  (cytosol)
   Genes: byl:A4V09_06825 or bhan:CGC63_08625 or bprl:CL2_00340

9. Rxnqt-4150, EC 3.1.3.5
   H2O + UMP → Uridine + Phosphate  (cytosol)
   Genes: elm:ELI_2095 or bpro:PMF13cell1_04066 or bana:BARAN1_0251 or ibu:IB211_02953c or mdv:C5Q96_06450 or css:Cst_c08990

10. Cytidine Deaminase, EC 3.5.4.5
   H2O + H+ + Cytidine ⇌ NH3 + Uridine  (cytosol)
   Genes: rob:CK5_15050

11. Uridine:Phosphate Alpha-D-Ribosyltransferase, EC 2.4.2.2, 2.4.2.3
   Phosphate + Uridine ⇌ Uracil + Ribose 1-phosphate  (cytosol)
   Genes: rum:CK1_00260 or psyt:DSAG12_03462 or cpro:CPRO_15080

12. deoxyuridine:orthophosphate 2-deoxy-D-ribosyltransferase, EC 2.4.2.1, 2.4.2.23, 2.4.2.3
   Phosphate + Deoxyuridine ⇌ Uracil + deoxyribose-1-phosphate  (cytosol)
   Genes: rum:CK1_00260 or cbol:CGC65_28495 or psyt:DSAG12_03462 or cpro:CPRO_15080

13. UMP diphosphorylase, EC 2.4.2.9
   Uracil + PRPP → PPi + H+ + UMP  (cytosol)
   Genes: byl:A4V09_13370

14. ITP:uridine 5'-phosphotransferase, EC 2.7.1.48
   ITP + Uridine ⇌ IDP + H+ + UMP  (cytosol)
   Genes: rum:CK1_23510 or blau:DQQ01_08670

15. ITP:cytidine 5'-phosphotransferase, EC 2.7.1.48
   ITP + Cytidine ⇌ CMP + H+ + IDP  (cytosol)
   Genes: rum:CK1_23510 or blau:DQQ01_08670

16. dUTP:uridine 5'-phosphotransferase, EC 2.7.1.48
   Uridine + dUTP ⇌ H+ + UMP + dUDP  (cytosol)
   Genes: rum:CK1_23510 or blau:DQQ01_08670

17. dGTP:uridine 5'-phosphotransferase, EC 2.7.1.48
   dGTP + Uridine ⇌ H+ + UMP + dGDP  (cytosol)
   Genes: rum:CK1_23510 or blau:DQQ01_08670

18. GTP:uridine 5'-phosphotransferase, EC 2.7.1.48
   GTP + Uridine ⇌ GDP + H+ + UMP  (cytosol)
   Genes: rum:CK1_23510 or blau:DQQ01_08670

19. UTP:uridine 5'-phosphotransferase, EC 2.7.1.48
   UTP + Uridine ⇌ UDP + H+ + UMP  (cytosol)
   Genes: rum:CK1_23510 or blau:DQQ01_08670

20. dTTP:uridine 5'-phosphotransferase, EC 2.7.1.48
   Uridine + TTP ⇌ H+ + UMP + dTDP  (cytosol)
   Genes: rum:CK1_23510 or blau:DQQ01_08670

21. ATP:uridine 5'-phosphotransferase, EC 2.7.1.48
   ATP + Uridine ⇌ ADP + H+ + UMP  (cytosol)
   Genes: rum:CK1_23510 or blau:DQQ01_08670

22. dATP:uridine 5'-phosphotransferase, EC 2.7.1.48
   dATP + Uridine ⇌ H+ + UMP + dADP  (cytosol)
   Genes: rum:CK1_23510 or blau:DQQ01_08670

23. dATP:cytidine 5'-phosphotransferase, EC 2.7.1.48
   dATP + Cytidine ⇌ CMP + H+ + dADP  (cytosol)
   Genes: rum:CK1_23510 or blau:DQQ01_08670

24. dTTP:cytidine 5'-phosphotransferase, EC 2.7.1.48
   TTP + Cytidine ⇌ dTDP + CMP + H+  (cytosol)
   Genes: rum:CK1_23510 or blau:DQQ01_08670

25. ATP:dTMP phosphotransferase, EC 2.7.4.12, 2.7.4.13, 2.7.4.9
   ATP + H+ + dTMP ⇌ ADP + dTDP  (cytosol)

26. dGTP:cytidine 5'-phosphotransferase, EC 2.7.1.48
   dGTP + Cytidine ⇌ CMP + H+ + dGDP  (cytosol)
   Genes: rum:CK1_23510 or blau:DQQ01_08670

27. 2'-Deoxyuridine 5'-diphosphate:oxidized-thioredoxin, EC 1.17.4.1
   UDP + trdrd ⇌ dUDP + H2O + trdox  (cytosol)
   Genes: mev:Metev_0772

28. dUTP:cytidine 5'-phosphotransferase, EC 2.7.1.48
   dUTP + Cytidine ⇌ CMP + H+ + dUDP  (cytosol)
   Genes: rum:CK1_23510 or blau:DQQ01_08670

29. Thioredoxin Reductase (Nadph), EC 1.6.4.5, 1.8.1.9
   trdox + NADPH + H+ ⇌ trdrd + NADP  (cytosol)
   Genes: tfa:BW733_11380 or cpy:Cphy_1503 or mkn:MKAN_27165 or cthm:CFE_1006 or cso:CLS_36880 or ert:EUR_19500 or mvq:MYVA_2637

30. 5'-Nucleotidase (Dcmp), EC 3.1.3.-, 3.1.3.5
   H2O + dCMP → Deoxycytidine + Phosphate  (cytosol)
   Genes: elm:ELI_2095 or bpro:PMF13cell1_04066 or bana:BARAN1_0251 or ibu:IB211_02953c or mdv:C5Q96_06450 or css:Cst_c08990

31. Deoxycytidine aminohydrolase, EC 3.5.4.14, 3.5.4.5
   H2O + H+ + Deoxycytidine ⇌ NH3 + Deoxyuridine  (cytosol)
   Genes: rob:CK5_15050

32. ATP:deoxyuridine 5'-phosphotransferase, EC 2.7.1.21
   ATP + Deoxyuridine ⇌ ADP + H+ + dUMP  (cytosol)
   Genes: fpla:A4U99_05105

33. 5'-Nucleotidase (Dump), EC 3.1.3.5
   dUMP + H2O → Deoxyuridine + Phosphate  (cytosol)
   Genes: elm:ELI_2095 or bpro:PMF13cell1_04066 or bana:BARAN1_0251 or ibu:IB211_02953c or mdv:C5Q96_06450 or css:Cst_c08990

34. 5,10-Methylenetetrahydrofolate:dUMP C-methyltransferase, EC 2.1.1.45
   5-10-Methylenetetrahydrofolate + dUMP → Dihydrofolate + dTMP  (cytosol)
   Genes: rgn:RGna_05860

35. 5'-nucleotidase (dTMP), EC 3.1.3.35, 3.1.3.5
   dTMP + H2O → Thymidine + Phosphate  (cytosol)
   Genes: elm:ELI_2095 or bpro:PMF13cell1_04066 or bana:BARAN1_0251 or ibu:IB211_02953c or mdv:C5Q96_06450 or css:Cst_c08990

36. ATP:thymidine 5'-phosphotransferase, EC 2.7.1.21
   Thymidine + ATP ⇌ dTMP + ADP + H+  (cytosol)
   Genes: fpla:A4U99_05105

37. Dcmp Aminohydrolase, EC 3.5.4.12
   H2O + H+ + dCMP ⇌ NH3 + dUMP  (cytosol)
   Genes: anr:Ana3638_21015

38. Cytidine-5'-Monophosphate Phosphohydrolase, EC 3.1.3.5, 3.1.3.91
   H2O + CMP → Cytidine + Phosphate  (cytosol)
   Genes: elm:ELI_2095 or bpro:PMF13cell1_04066 or bana:BARAN1_0251 or ibu:IB211_02953c or mdv:C5Q96_06450 or css:Cst_c08990

39. UTP:cytidine 5'-phosphotransferase, EC 2.7.1.48
   UTP + Cytidine ⇌ UDP + CMP + H+  (cytosol)
   Genes: rum:CK1_23510 or blau:DQQ01_08670

40. ATP:cytidine 5'-phosphotransferase, EC 2.7.1.-, 2.7.1.213, 2.7.1.48
   ATP + Cytidine ⇌ ADP + CMP + H+  (cytosol)
   Genes: rum:CK1_23510 or blau:DQQ01_08670

41. GTP:cytidine 5'-phosphotransferase, EC 2.7.1.-, 2.7.1.48
   GTP + Cytidine ⇌ GDP + CMP + H+  (cytosol)
   Genes: rum:CK1_23510 or blau:DQQ01_08670

42. Dutp Pyrophosphatase, EC 3.6.1.19, 3.6.1.23
   dUTP + H2O → PPi + 2 H+ + dUMP  (cytosol)
   Genes: ntr:B0W44_04475 or rgn:RGna_01275 or bpro:PMF13cell1_00791 or pbq:C3V37_07720 or spoa:EQM13_05340

43. ODCase, EC 4.1.1.23
   Orotidylic acid + H+ → CO2 + UMP  (cytosol)
   Genes: rob:CK5_10070

44. CARBPSYN-RXN, EC 6.3.5.5
   H2O + 2 ATP + L-Glutamine + H2CO3 → 2 ADP + Phosphate + L-Glutamate + 2 H+ + Carbamoylphosphate  (cytosol)
   Genes: bpro:PMF13cell1_04951 or bhan:CGC63_04225 or haxi:HAALTHF_04080n or csci:HDCHBGLK_01948 or ctc:CTC_01706

45. ASPCARBTRANS-RXN, EC 2.1.3.2
   Carbamoylphosphate + L-Aspartate → N-Carbamoyl-L-aspartate + Phosphate + H+  (cytosol)
   Genes: bpro:PMF13cell1_04404 or blau:DQQ01_08700

46. Dihydroorotase, EC 3.5.2.3
   H+ + N-Carbamoyl-L-aspartate ⇌ H2O + S-Dihydroorotate  (cytosol)
   Genes: bhan:CGC63_12160 or cgeo:CGEO_0448

47. (S)-Dihydroorotate:Nad+ Oxidoreductase, EC 1.3.1.14, 1.3.3.2
   S-Dihydroorotate + NAD ⇌ Orotate + NADH + H+  (cytosol)
   Genes: rto:RTO_05900 or tsu:Tresu_2513 or abi:Aboo_0832

48. OPRT, EC 2.4.2.10
   PPi + H+ + Orotidylic acid ⇌ PRPP + Orotate  (cytosol)
   Genes: rto:RTO_05890

49. P1,P4-Bis(5'-Uridyl)-Tetraphosphate Uridylohydrolase, EC 3.6.1.17
   UppppU + H2O → UTP + H+ + UMP  (cytosol)
   Genes: tth:TT_C1859

50. CTP synthase, EC 6.3.4.2
   UTP + H2O + ATP + L-Glutamine → CTP + ADP + Phosphate + L-Glutamate + 2 H+  (cytosol)
   Genes: byl:A4V09_20065

51. Utp:Ammonia Ligase (Adp-Forming), EC 6.3.4.2
   ATP + NH3 + UTP → ADP + Phosphate + CTP + 2 H+  (cytosol)
   Genes: byl:A4V09_20065

52. 5-Methylcytosine aminohydrolase, EC 3.5.4.1
   5-Methylcytosine + H2O + H+ ⇌ Thymine + NH3  (cytosol)
   Genes: nma:NMA1129

53. Cytosine aminohydrolase, EC 3.5.4.1
   Cytosine + H2O + H+ → NH3 + Uracil  (cytosol)
   Genes: nma:NMA1129

Genes: cbei:LF65_02140, byl:A4V09_06825, bprl:CL2_00340, bhan:CGC63_08625, elm:ELI_2095, bpro:PMF13cell1_04066, bana:BARAN1_0251, ibu:IB211_02953c, mdv:C5Q96_06450, css:Cst_c08990, rto:RTO_05900, tsu:Tresu_2513, abi:Aboo_0832, tfa:BW733_11380, cpy:Cphy_1503, mkn:MKAN_27165, cthm:CFE_1006, cso:CLS_36880, ert:EUR_19500, mvq:MYVA_2637, fpla:A4U99_05105, byl:A4V09_20065, mev:Metev_0772, rob:CK5_15050, rum:CK1_00260, cbol:CGC65_28495, psyt:DSAG12_03462, cpro:CPRO_15080, ntr:B0W44_04475, rgn:RGna_01275, bpro:PMF13cell1_00791, pbq:C3V37_07720, spoa:EQM13_05340, rum:CK1_23510, blau:DQQ01_08670, rob:CK5_10070, rgn:RGna_05860, bpro:PMF13cell1_04404, blau:DQQ01_08700, bhan:CGC63_12160, cgeo:CGEO_0448, bpro:PMF13cell1_04951, bhan:CGC63_04225, haxi:HAALTHF_04080n, csci:HDCHBGLK_01948, ctc:CTC_01706, byl:A4V09_13370, tth:TT_C1859, anr:Ana3638_21015, nma:NMA1129, rto:RTO_05890

Subsystem: Pyrimidine metabolism